One subsystem of AGORA2 Bacillus thermoamylovorans 1A1, a genome-scale metabolic model of Bacillus thermoamylovorans 1A1, version 2.01: 26 reactions and 26 genes.

- Acetyl-CoA + L-homoserine <-> O-Acetyl-L-homoserine + Coenzyme A in the cytosol. homoserine O-trans-acetylase (EC 2.3.1.31), encoded by g.239847.CDS.994.
- O-Acetyl-L-homoserine + Hydrogen sulfide -> Acetate + proton + L-homocysteine in the cytosol. O-acetylhomoserine (thiol)-lyase (EC 2.5.1.49), encoded by g.239847.CDS.2753.
- O-Acetyl-L-homoserine + Reduced thioredoxin + thiosulfate(2-) <-> Acetate + proton + L-homocysteine + Sulfite + Oxidized thioredoxin in the cytosol. O-Acetyl-L-homoserine acetate-lyase (EC 2.5.1.49), encoded by g.239847.CDS.2753.
- O-Acetyl-L-serine + Reduced thioredoxin + thiosulfate(2-) <-> Acetate + L-cysteine + proton + Sulfite + Oxidized thioredoxin in the cytosol. cysteine synthase (Thiosulfate) (EC 2.5.1.47), encoded by g.239847.CDS.39.
- L-cysteine + Water -> Hydrogen sulfide + Ammonium + Pyruvate in the cytosol. Cysteine Desulfhydrase (EC 4.4.1.1), encoded by g.239847.CDS.2930 or g.239847.CDS.3677.
- O-Acetyl-L-serine + Hydrogen sulfide -> Acetate + L-cysteine + proton in the cytosol. cysteine synthase (EC 2.5.1.47), encoded by g.239847.CDS.39.
- O-Acetyl-L-homoserine + L-cysteine -> Acetate + L-cystathionine + proton in the cytosol. O-Acetyl-L-homoserine succinate-lyase (adding cysteine) (EC 2.5.1.48), encoded by g.239847.CDS.3557.
- L-cystathionine + Water -> 2-Oxobutanoate + L-cysteine + Ammonium in the cytosol. Cystathionine G-Lyase (EC 4.4.1.1), encoded by g.239847.CDS.2930.
- L-cysteine + O-Succinyl-L-homoserine <-> L-cystathionine + proton + Succinate in the cytosol. O-succinylhomoserine lyase reversible (EC 4.2.99.9), encoded by g.239847.CDS.3557.
- L-cystathionine + Water -> L-homocysteine + Ammonium + Pyruvate in the cytosol. cystathionine b-lyase (EC 4.4.1.8), encoded by g.239847.CDS.3677.
- L-homocysteine + L-serine -> L-cystathionine + Water in the cytosol. Cystathionine Beta-Synthase (EC 4.2.1.22), encoded by g.239847.CDS.2050 or g.239847.CDS.2050.
- 5-Methyltetrahydrofolate + L-homocysteine -> proton + L-methionine + 5,6,7,8-Tetrahydrofolate in the cytosol. Methionine Synthase (EC 2.1.1.13), encoded by g.239847.CDS.1406 or g.239847.CDS.1520.
- ATP + Water + L-methionine -> S-Adenosyl-L-methionine + hydrogenphosphate + Diphosphate in the cytosol. Methionine Adenosyltransferase (EC 2.5.1.6), encoded by g.239847.CDS.2384.
- S-Adenosyl-L-methionine + DNA cytosine -> S-Adenosyl-L-homocysteine + DNA 5-methylcytosine + proton in the cytosol. S-Adenosyl-L-methionine DNA cytosine-5--methyltransferase, encoded by g.239847.CDS.2159.
- S-Adenosyl-L-homocysteine + Water <-> Adenine + S-Ribosyl-L-homocysteine in the cytosol. S-adenosylhomocysteine nucleosidase reversible (EC 3.2.2.9), encoded by g.239847.CDS.2563 and g.239847.CDS.2563.
- S-Ribosyl-L-homocysteine -> 4,5-dihydroxy-2,3-pentanedione + L-homocysteine in the cytosol. S-ribosylhomocysteine cleavage enzyme (EC 4.4.1.21), encoded by g.239847.CDS.2034.
- L-Methionine Sulfoxide + Reduced thioredoxin <-> Water + L-methionine + Oxidized thioredoxin in the cytosol. L-methionine-S-oxide reductase, reversible (EC 1.8.4.13, 1.8.4.14), encoded by g.239847.CDS.2329 or g.239847.CDS.2288.
- Hydrogen sulfide + O-Succinyl-L-homoserine -> proton + L-homocysteine + Succinate in the cytosol. O-succinylhomoserine lyase (H2S), irreversible (EC 4.2.99.9), encoded by g.239847.CDS.2753.
- L-homoserine + Succinyl-CoA -> Coenzyme A + O-Succinyl-L-homoserine in the cytosol. homoserine O-succinyltransferase (EC 2.3.1.46), encoded by g.239847.CDS.282.
- Water + O-Succinyl-L-homoserine -> 2-Oxobutanoate + proton + Ammonium + Succinate in the cytosol. O-succinylhomoserine lyase (elimination), encoded by g.239847.CDS.3557.
- 3-Mercaptolactate + Nicotinamide adenine dinucleotide <-> proton + 3-mercaptopyruvate + Nicotinamide adenine dinucleotide - reduced in the cytosol. 3-Mercaptolactate:NAD+ Oxidoreductase (EC 1.1.1.27), encoded by g.239847.CDS.2506.
- hydrogen cyanide + 3-mercaptopyruvate -> proton + Pyruvate + thiocyanate in the cytosol. 3-Mercaptopyruvate Sulfurtransferase (EC 2.8.1.2), encoded by g.239847.CDS.2148.
- Phosphoadenosine phosphosulfate + Reduced thioredoxin -> 2 proton + adenosine 3,5-bismonophosphate(4-) + Sulfite + Oxidized thioredoxin in the cytosol. RE3009C, encoded by (g.239847.CDS.223 or g.239847.CDS.1448) and (g.239847.CDS.223 or g.239847.CDS.1448).
- Acetyl-CoA + L-serine -> O-Acetyl-L-serine + Coenzyme A in the cytosol. Serine acetyltransferase (EC 2.3.1.30), encoded by g.239847.CDS.483.
- 2-keto-4-methylthiobutyrate + L-glutamate -> 2-Oxoglutarate + L-methionine in the cytosol. 2-keto-4-methylthiobutyrate transamination (EC 2.6.1.5, 2.6.1.57), encoded by g.239847.CDS.3064.
- L-serine -> Ammonium + Pyruvate in the cytosol. L-Serine Ammonia-Lyase Ec:4.3.1.17, encoded by (g.239847.CDS.1426 or g.239847.CDS.3190) and (g.239847.CDS.3361 or g.239847.CDS.1542).

Subsystem: Methionine and cysteine metabolism